# Flagellar assembly - Lactobacillus xylocopicola
KEGG pathway lxo02040
Organism: Lactobacillus xylocopicola (Prokaryotes > Bacteria > Bacilli > Lactobacillus)
Derived from the reference map by orthology, which does not show that the pathway is active here.
Class: Cellular Processes > Cell motility

Genes
rpoD (KIM322_07920): RNA polymerase sigma factor SigA [K03086]
rpoN (KIM322_02440): RNA polymerase sigma-54 factor [K03092]
